# Coronavirus disease - COVID-19 - Trichechus manatus latirostris (Florida manatee)
KEGG pathway tmu05171
Organism: Trichechus manatus latirostris (Florida manatee) (Eukaryotes > Animals > Mammals > other Eutheria)
The steps and any description are KEGG's general ones. This genome's genes are matched to them by orthology.
Class: Human Diseases > Infectious disease: viral

Coronavirus disease of 2019 (COVID-19) is a highly contagious respiratory infection that is caused by the severe acute respiratory syndrome coronavirus 2 (SARS-CoV-2). SARS-CoV-2 infects alveolar epithelial cells [mainly alveolar epithelial type 2 (AEC2) cells] through the angiotensin-converting enzyme 2 (ACE2) receptor. Upon the occupancy of ACE2 by SARS-CoV-2, the increased serum level of free Angiotensin II (Ang II) due to a reduction of ACE2-mediated degradation promotes activation of the NF-kappa B pathway via Ang II type 1 receptor (AT1R), followed by  interleukin-6 (IL-6) production. SARS-CoV-2 also activates the innate immune system; macrophage stimulation triggers the overproduction of pro-inflammatory cytokines, including IL-6, and the "cytokine storm", which results in systemic inflammatory response syndrome and multiple organ failure. The combined effects of complement activation, dysregulated neutrophilia, endothelial injury, and hypercoagulability appear to be intertwined to drive the severe features of COVID-19.

Interactions and regulation (reference wiring, genes placed by orthology):
- Key: -> activation, -| inhibition, => induced expression, =| repressed expression, --- binding, -+- dissociation, ..> indirect effect, -/- lost interaction, ... state change.
- Angiotensin II -> AGTR1
- ACE2 -/- Angiotensin (1-7)
- Angiotensin (1-7) -/- MAS1
- CYBB -> Superoxide/Hydrogen peroxide
- Superoxide/Hydrogen peroxide -> NFKB1/RELA
- NFKB1/RELA => TNF; IL6; IL1B; IL12A/IL12B; 101341271 [MMP3]; MMP1; 101358871 [CCL2]; CXCL8
- TNF -> TNFRSF1A
- TNFRSF1A -> NFKBIA/NFKBIB (indirect effect)
- HBEGF -> EGFR
- ADAM17 -> TNF; HBEGF; IL6R
- RNA -/- the complex of RPS2 group (RPS2, RPS3, RPS3A, RPS4X, RPS5, RPS6, RPS7, RPS8, RPS9, RPS10, RPS11, RPS12, RPS13, RPS14, RPS15, RPS15A, RPS16, RPS17, RPS18, RPS19, RPS20, RPS21, RPS23, RPS24, RPS25, RPS26, RPS27L, RPS27, RPS27A, RPS28, RPS29, FAU, RPSA, 101342995 [RP-S3Ae], 101345608 [RP-S3Ae], 111819056 [RP-S3Ae], 101357811 [RP-S12e], 101356092 [RP-S16e], 101345117 [RP-S17e], 101358421 [RP-S17e], 101347987 [RP-S20e], 101344060 [RP-S26e], 101353712 [RP-S27e], 105756215 [RP-SAe]) + RPL3 group (RPL3, RPL3L, RPL4, RPL5, RPL6, RPL7, RPL7A, RPL8, RPL9, RPL10, RPL10L, RPL10A, RPL11, RPL12, RPL13, RPL13A, RPL14, RPL15, RPL17, RPL18, RPL18A, RPL19, RPL21, RPL22, RPL22L1, RPL23, RPL23A, RPL24, RSL24D1, RPL26L1, RPL26, RPL27, RPL27A, RPL28, RPL29, RPL30, RPL31, RPL32, RPL34, RPL35, RPL35A, RPL36, RPL37, RPL37A, RPL39, UBC, UBA52, RPL36AL, RPL36A, RPLP0, RPLP1, RPLP2, 101342679 [RP-L7e], 105756052 [RP-L13Ae], 111821626 [RP-L23e], 105756128 [RP-L30e], 111821564 [RP-L30e], 101361222 [RP-L31e], 101347038 [RP-L37e], 101347255 [RP-L37Ae], 101349853 [RP-L37Ae], 111820849 [RP-L37Ae], 105756828 [RP-L39e], 101361959 [RP-L44e], 105756220 [RP-LP1])
- IL6 -> IL6R
- IL6R -> IL6ST
- IL6ST -> JAK1
- JAK1 -> STAT3
- STAT3 -> NFKB1/RELA
- IL6 -> the complex of IL6R + IL6ST
- the complex of IL6R + IL6ST -> JAK1
- 111820845 [IGH] --- 101350744 [FCGR2A]
- 101350744 [FCGR2A] -> SYK
- 101350744 [FCGR2A] -> MAPK3 group (MAPK3, MAPK1, MAPK12, MAPK11, MAPK14, MAPK13) (indirect effect)
- SYK -> PIK3CB group (PIK3CB, PIK3CA, PIK3CD, PIK3R3, PIK3R2, PIK3R1); PLCG1/PLCG2
- PLCG1/PLCG2 -> Diacylglycerol
- Diacylglycerol -> PRKCA/PRKCB/PRKCG
- TLR2/TLR4 -> MYD88
- MYD88 -> IRAK1/IRAK4
- IRAK1/IRAK4 -> TRAF6
- TRAF6 -> the complex of MAP3K7 + TAB2
- TLR7/TLR8 -> IRAK1/IRAK4
- TLR3 -> TRAF3
- TRAF3 -> the complex of IKBKE + TBK1
- the complex of IKBKE + TBK1 -> IRF3 (phosphorylation)
- IRF3 => 101341058 [IFNA] group (101341058 [IFNA], 101341314 [IFNA], 101341564 [IFNA], 101343075 [IFNA], 101342581 [IFNA], 101342828 [IFNA], 101350125 [IFNA], 101344616 [IFNA], 101343586 [IFNA], 101345099 [IFNA]); IFNB1
- MAP3K7 -> MAPK10/MAPK9/MAPK8 (indirect effect)
- MAP3K7 -> CHUK/IKBKB/IKBKG (phosphorylation)
- MAPK10/MAPK9/MAPK8 -> JUN/FOS (phosphorylation)
- CHUK/IKBKB/IKBKG phosphorylates NFKBIB/NFKBIA
- NFKB1/RELA => NLRP3
- ISG15 --- IFIH1
- IFIH1 -> MAVS
- MAVS -> TRAF3
- RIGI -> MAVS
- CASP1 -> IL1B
- ISG15 --- IRF3
- CGAS -> Cyclic GMP-AMP
- Cyclic GMP-AMP -> STING1
- STING1 --- TBK1
- TBK1 -> IRF3
- IFNAR1/IFNAR2 --- JAK1/TYK2
- JAK1/TYK2 -> STAT1; STAT2 (phosphorylation)
- STAT2 --- IRF9
- IRF9 => ADAR; OAS2/OAS1/OAS3; 101361136 [MX]; EIF2AK2
- STAT1 --- IRF9
- 111820845 [IGH] --- C1QA group (C1QA, C1QB, C1QC, C1R, C1S)
- C1QA group -> C2; 101351736 [C4]
- CFB -> C3
- C3 -> C3AR1
- C5 -> C5 group (C5, C6, C7, C8A, C8B, C8G, C9); C5AR1
- C5AR1 -> SELP; VWF (indirect effect)
- C6 group (C6, C7, C8A, C8B, C8G, C9) -> C5 group
- MBL2/101354394 [MBL] -> MASP1/MASP2
- MASP1/MASP2 -> MASP1; F2
- MASP1 -> CFD
- CFD -> C3
- F2 -> F13A1/F13B

Genes:
- TMPRSS2 (101349908): transmembrane protease serine 2 [K09633; EC 3.4.21.122]
- ACE2 (101343545): angiotensin-converting enzyme 2 [K09708; EC 3.4.17.23]
- NRP1 (101361134): neuropilin-1 [K06724]
- 101341729: angiotensin-converting enzyme-like protein Ace3 [K01283; EC 3.4.15.1]
- 101341987: angiotensin-converting enzyme-like [K01283; EC 3.4.15.1]
- 101357365: angiotensin-converting enzyme-like isoform X1 [K01283; EC 3.4.15.1]
- MAS1 (101343991): proto-oncogene Mas [K04303]
- AGTR1 (101346145): type-1 angiotensin II receptor [K04166]
- CYBB (101344219): cytochrome b-245 heavy chain isoform X1 [K21421; EC 1.-.-.-]
- NFKB1 (101351866): nuclear factor NF-kappa-B p105 subunit isoform X1 [K02580]
- RELA (101361706): transcription factor p65 [K04735]
- TNF (101342656): tumor necrosis factor [K03156]
- IL6 (101351590): interleukin-6 [K05405]
- IL1B (101359415): interleukin-1 beta [K04519]
- IL12A (101353752): interleukin-12 subunit alpha [K05406]
- IL12B (101344352): interleukin-12 subunit beta [K05425]
- 101341271: stromelysin-1 [K01394; EC 3.4.24.17]
- MMP1 (101341516): matrix metalloproteinase-1 (interstitial collagenase) [K01388; EC 3.4.24.7]
- 101358871: C-C motif chemokine 2 [K14624]
- CXCL8 (101358515): interleukin 8 [K10030]
- ADAM17 (101350544): disintegrin and metalloproteinase domain-containing protein 17 isoform X1 [K06059; EC 3.4.24.86]
- TNFRSF1A (101341867): tumor necrosis factor receptor superfamily member 1A [K03158]
- NFKBIA (101355353): NF-kappa-B inhibitor alpha [K04734]
- NFKBIB (101357924): NF-kappa-B inhibitor beta [K02581]
- HBEGF (101344556): heparin-binding EGF-like growth factor [K08523]
- EGFR (101356822): epidermal growth factor receptor [K04361; EC 2.7.10.1]
- IL6R (101356003): interleukin-6 receptor subunit alpha isoform X1 [K05055]
- IL6ST (101353064): interleukin-6 receptor subunit beta isoform X1 [K05060]
- JAK1 (101346613): tyrosine-protein kinase JAK1 [K11217; EC 2.7.10.2]
- TYK2 (101357635): non-receptor tyrosine-protein kinase TYK2 [K11219; EC 2.7.10.2]
- STAT3 (101342651): signal transducer and activator of transcription 3 isoform X3 [K04692]
- IL2 (101360180): interleukin-2 [K05429]
- CSF3 (101359464): granulocyte colony-stimulating factor [K05423]
- CSF2 (101357995): granulocyte-macrophage colony-stimulating factor [K05427]
- CXCL10 (101352998): C-X-C motif chemokine 10 [K12671]
- RPS2 (101356860): 40S ribosomal protein S2 [K02981]
- RPS3 (101360596): 40S ribosomal protein S3 [K02985]
- 101342995: 40S ribosomal protein S3a-like [K02984]
- 101345608: 40S ribosomal protein S3a-like [K02984]
- RPS3A (101347346): 40S ribosomal protein S3a [K02984]
- 111819056: LOW QUALITY PROTEIN: 40S ribosomal protein S3a-like [K02984]
- RPS4X (101342853): 40S ribosomal protein S4, X isoform [K02987]
- RPS5 (101355904): 40S ribosomal protein S5 [K02989]
- RPS6 (101348417): 40S ribosomal protein S6 [K02991]
- RPS7 (101355509): 40S ribosomal protein S7 [K02993]
- RPS8 (101356190): 40S ribosomal protein S8 [K02995]
- RPS9 (101353070): 40S ribosomal protein S9 [K02997]
- RPS10 (101356279): 40S ribosomal protein S10 [K02947]
- RPS11 (101350577): 40S ribosomal protein S11 [K02949]
- RPS12 (101350612): 40S ribosomal protein S12 [K02951]
- 101357811: 40S ribosomal protein S12-like [K02951]
- RPS13 (101358194): 40S ribosomal protein S13 [K02953]
- RPS14 (101358429): 40S ribosomal protein S14 [K02955]
- RPS15 (101353490): 40S ribosomal protein S15 [K02958]
- RPS15A (101344110): 40S ribosomal protein S15a [K02957]
- 101356092: LOW QUALITY PROTEIN: 40S ribosomal protein S16 [K02960]
- RPS16 (111822755): 40S ribosomal protein S16 [K02960]
- RPS17 (101358902): 40S ribosomal protein S17 [K02962]
- 101345117: 40S ribosomal protein S17-like [K02962]
- 101358421: 40S ribosomal protein S17-like [K02962]
- RPS18 (101350865): 40S ribosomal protein S18 isoform X2 [K02964]
- RPS19 (101344583): 40S ribosomal protein S19 [K02966]
- 101347987: 40S ribosomal protein S20-like [K02969]
- RPS20 (101352773): 40S ribosomal protein S20 [K02969]
- RPS21 (101346188): 40S ribosomal protein S21 [K02971]
- RPS23 (101357547): 40S ribosomal protein S23 [K02973]
- RPS24 (101340319): 40S ribosomal protein S24 isoform X3 [K02974]
- RPS25 (101347202): 40S ribosomal protein S25 [K02975]
- 101344060: LOW QUALITY PROTEIN: 40S ribosomal protein S26-like [K02976]
- RPS26 (101358408): 40S ribosomal protein S26 [K02976]
- 101353712: 40S ribosomal protein S27-like [K02978]
- RPS27L (101355686): 40S ribosomal protein S27-like [K02978]
- RPS27 (101343549): 40S ribosomal protein S27 [K02978]
- RPS27A (101361983): ubiquitin-40S ribosomal protein S27a [K02977]
- RPS28 (101348436): 40S ribosomal protein S28 [K02979]
- RPS29 (101343406): 40S ribosomal protein S29 [K02980]
- FAU (101342696): ubiquitin-like protein fubi and ribosomal protein S30 [K02983]
- RPSA (101342676): 40S ribosomal protein SA [K02998]
- 105756215: LOW QUALITY PROTEIN: 40S ribosomal protein SA-like [K02998]
- RPL3 (101344370): 60S ribosomal protein L3 [K02925]
- RPL3L (101356108): 60S ribosomal protein L3-like [K02925]
- RPL4 (101343859): 60S ribosomal protein L4 [K02930]
- RPL5 (101343703): 60S ribosomal protein L5 isoform X1 [K02932]
- RPL6 (101348359): 60S ribosomal protein L6 [K02934]
- 101342679: LOW QUALITY PROTEIN: 60S ribosomal protein L7-like [K02937]
- RPL7 (101361075): LOW QUALITY PROTEIN: 60S ribosomal protein L7 [K02937]
- RPL7A (101346538): 60S ribosomal protein L7a [K02936]
- RPL8 (101341949): 60S ribosomal protein L8 [K02938]
- RPL9 (101356824): 60S ribosomal protein L9 [K02940]
- RPL10 (101344695): 60S ribosomal protein L10 [K02866]
- RPL10L (101342791): 60S ribosomal protein L10-like isoform X1 [K02866]
- RPL10A (101360982): 60S ribosomal protein L10a [K02865]
- RPL11 (101356805): 60S ribosomal protein L11 [K02868]
- RPL12 (101345447): 60S ribosomal protein L12 [K02870]
- RPL13 (101358836): 60S ribosomal protein L13 [K02873]
- RPL13A (101350823): 60S ribosomal protein L13a [K02872]
- 105756052: 60S ribosomal protein L13a-like [K02872]
- RPL14 (101351373): 60S ribosomal protein L14 [K02875]
- RPL15 (101359198): 60S ribosomal protein L15 [K02877]
- RPL17 (101346548): 60S ribosomal protein L17 [K02880]
- RPL18 (101359823): 60S ribosomal protein L18 [K02883]
- RPL18A (101344980): 60S ribosomal protein L18a isoform X1 [K02882]
- RPL19 (101351767): 60S ribosomal protein L19 [K02885]
- RPL21 (101346603): 60S ribosomal protein L21 [K02889]
- RPL22 (101351624): 60S ribosomal protein L22 isoform X2 [K02891]
- RPL22L1 (101355987): 60S ribosomal protein L22-like 1 [K02891]
- RPL23 (101350060): 60S ribosomal protein L23 [K02894]
- 111821626: LOW QUALITY PROTEIN: 60S ribosomal protein L23-like [K02894]
- RPL23A (101357242): 60S ribosomal protein L23a isoform X1 [K02893]
- RPL24 (101351592): 60S ribosomal protein L24 [K02896]
- RSL24D1 (101345026): probable ribosome biogenesis protein RLP24 [K02896]
- RPL26L1 (101352433): 60S ribosomal protein L26-like 1 [K02898]
- RPL26 (101345791): 60S ribosomal protein L26 [K02898]
- RPL27 (101357529): 60S ribosomal protein L27 [K02901]
- RPL27A (101344342): 60S ribosomal protein L27a [K02900]
- RPL28 (101358509): 60S ribosomal protein L28 [K02903]
- RPL29 (101350352): 60S ribosomal protein L29 [K02905]
- RPL30 (101357184): 60S ribosomal protein L30 [K02908]
- 105756128: 60S ribosomal protein L30-like [K02908]
- 111821564: 60S ribosomal protein L30-like [K02908]
- 101361222: 60S ribosomal protein L31 [K02910]
- RPL31 (111820707): LOW QUALITY PROTEIN: 60S ribosomal protein L31 [K02910]
- RPL32 (101358702): 60S ribosomal protein L32 [K02912]
- RPL34 (101345898): 60S ribosomal protein L34 [K02915]
- RPL35 (101361769): 60S ribosomal protein L35 [K02918]
- RPL35A (101359180): 60S ribosomal protein L35a [K02917]
- RPL36 (101355269): 60S ribosomal protein L36 [K02920]
- RPL37 (101351718): 60S ribosomal protein L37 [K02922]
- 101347038: 60S ribosomal protein L37 [K02922]
- 101347255: 60S ribosomal protein L37a-like [K02921]
- 101349853: 60S ribosomal protein L37a-like [K02921]
- RPL37A (101341228): 60S ribosomal protein L37a [K02921]
- 111820849: LOW QUALITY PROTEIN: 60S ribosomal protein L37a-like [K02921]
- 105756828: 60S ribosomal protein L39 [K02924]
- RPL39 (101352207): 60S ribosomal protein L39 [K02924]
- UBC (111822114): polyubiquitin-C [K02927]
- UBA52 (101361963): ubiquitin-60S ribosomal protein L40 [K02927]
- RPL36AL (101344833): 60S ribosomal protein L36a-like [K02929]
- 101361959: 60S ribosomal protein L36a-like [K02929]
- RPL36A (101356632): 60S ribosomal protein L36a [K02929]
- RPLP0 (101359982): 60S acidic ribosomal protein P0 [K02941]
- RPLP1 (101348422): 60S acidic ribosomal protein P1 [K02942]
- 105756220: 60S acidic ribosomal protein P1-like [K02942]
- RPLP2 (101344923): 60S acidic ribosomal protein P2 isoform X1 [K02943]
- 111820845: LOW QUALITY PROTEIN: uncharacterized protein LOC111820845 [K06856]
- 101350744: low affinity immunoglobulin gamma Fc region receptor III-like isoform X1 [K06472]
- SYK (101351806): tyrosine-protein kinase SYK isoform X2 [K05855; EC 2.7.10.2]
- PIK3CB (101358678): phosphatidylinositol 4,5-bisphosphate 3-kinase catalytic subunit beta isoform isoform X1 [K00922; EC 2.7.1.153]
- PIK3CA (101346849): phosphatidylinositol 4,5-bisphosphate 3-kinase catalytic subunit alpha isoform isoform X1 [K00922; EC 2.7.1.153]
- PIK3CD (101359658): phosphatidylinositol 4,5-bisphosphate 3-kinase catalytic subunit delta isoform isoform X2 [K00922; EC 2.7.1.153]
- PIK3R3 (101351035): phosphatidylinositol 3-kinase regulatory subunit gamma [K02649]
- PIK3R2 (101343804): phosphatidylinositol 3-kinase regulatory subunit beta [K02649]
- PIK3R1 (101347746): phosphatidylinositol 3-kinase regulatory subunit alpha isoform X1 [K02649]
- PLCG1 (101359597): 1-phosphatidylinositol 4,5-bisphosphate phosphodiesterase gamma-1 isoform X2 [K01116; EC 3.1.4.11]
- PLCG2 (101346393): 1-phosphatidylinositol 4,5-bisphosphate phosphodiesterase gamma-2 isoform X1 [K05859; EC 3.1.4.11]
- PRKCA (101348250): protein kinase C alpha type isoform X2 [K02677; EC 2.7.11.13]
- PRKCB (101356454): classical protein kinase C beta type [K19662; EC 2.7.11.13]
- PRKCG (101351254): classical protein kinase C gamma type [K19663; EC 2.7.11.13]
- MAPK3 (101340589): mitogen-activated protein kinase 1/3 [K04371; EC 2.7.11.24]
- MAPK1 (101358526): mitogen-activated protein kinase 1/3 [K04371; EC 2.7.11.24]
- MAPK12 (101352466): p38 MAP kinase [K04441; EC 2.7.11.24]
- MAPK11 (101347350): p38 MAP kinase [K04441; EC 2.7.11.24]
- MAPK14 (101361614): p38 MAP kinase [K04441; EC 2.7.11.24]
- MAPK13 (101361872): p38 MAP kinase [K04441; EC 2.7.11.24]
- TLR2 (101342847): toll-like receptor 2 [K10159]
- TLR4 (101353470): toll-like receptor 4 [K10160]
- MYD88 (101341326): myeloid differentiation primary response protein MyD88 isoform X1 [K04729]
- TLR7 (101348713): toll-like receptor 7 isoform X2 [K05404]
- TLR8 (101348463): toll-like receptor 8 [K10170]
- IRAK4 (101349224): interleukin-1 receptor-associated kinase 4 isoform X1 [K04733; EC 2.7.11.1]
- IRAK1 (101350273): interleukin-1 receptor-associated kinase 1 [K04730; EC 2.7.11.1]
- TRAF6 (101345331): TNF receptor-associated factor 6 [K03175; EC 2.3.2.27]
- MAP3K7 (101346094): mitogen-activated protein kinase kinase kinase 7 [K04427; EC 2.7.11.25]
- TAB2 (101355146): TGF-beta-activated kinase 1 and MAP3K7-binding protein 2 [K04404]
- MAPK10 (101351734): mitogen-activated protein kinase 8/9/10 (c-Jun N-terminal kinase) [K04440; EC 2.7.11.24]
- MAPK9 (101351967): mitogen-activated protein kinase 8/9/10 (c-Jun N-terminal kinase) [K04440; EC 2.7.11.24]
- MAPK8 (101343546): mitogen-activated protein kinase 8/9/10 (c-Jun N-terminal kinase) [K04440; EC 2.7.11.24]
- FOS (101357016): proto-oncogene c-Fos [K04379]
- JUN (101361653): transcription factor AP-1 [K04448]
- CHUK (101341290): inhibitor of nuclear factor kappa-B kinase subunit alpha isoform X1 [K04467; EC 2.7.11.10]
- IKBKB (101351256): inhibitor of nuclear factor kappa-B kinase subunit beta isoform X1 [K07209; EC 2.7.11.10]
- IKBKG (101347574): NF-kappa-B essential modulator isoform X1 [K07210]
- NLRP3 (101343031): NACHT, LRR and PYD domains-containing protein 3 isoform X1 [K12800]
- CASP1 (101359297): caspase-1 [K01370; EC 3.4.22.36]
- TLR3 (101357653): toll-like receptor 3 isoform X1 [K05401]
- RIGI (101340796): probable ATP-dependent RNA helicase DDX58 [K12646; EC 5.6.2.6]
- ISG15 (101343892): ubiquitin-like protein ISG15 [K12159]
- IFIH1 (101341398): interferon-induced helicase C domain-containing protein 1 isoform X1 [K12647; EC 5.6.2.6]
- MAVS (101358775): mitochondrial antiviral-signaling protein [K12648]
- TRAF3 (101347503): TNF receptor-associated factor 3 isoform X1 [K03174]
- IKBKE (101344779): inhibitor of nuclear factor kappa-B kinase subunit epsilon [K07211; EC 2.7.11.10]
- TBK1 (101345902): serine/threonine-protein kinase TBK1 isoform X3 [K05410; EC 2.7.11.10]
- IRF3 (101348880): interferon regulatory factor 3 [K05411]
- CGAS (101344880): cyclic GMP-AMP synthase [K17834; EC 2.7.7.86]
- STING1 (101342770): stimulator of interferon genes protein [K12654]
- 101341058: interferon alpha-5-like [K05414]
- 101341314: interferon alpha-5-like [K05414]
- 101341564: interferon alpha-5-like [K05414]
- 101343075: interferon alpha-5-like [K05414]
- 101342581: interferon alpha-5-like [K05414]
- 101342828: interferon alpha-5-like [K05414]
- 101350125: interferon alpha-5-like [K05414]
- 101344616: interferon alpha-5-like [K05414]
- 101343586: interferon alpha-5-like [K05414]
- 101345099: interferon alpha-5-like [K05414]
- IFNB1 (101349610): interferon beta [K05415]
- IFNAR1 (101361715): interferon alpha/beta receptor 1 isoform X1 [K05130]
- IFNAR2 (101354122): interferon alpha/beta receptor 2 [K05131]
- STAT1 (101357916): signal transducer and activator of transcription 1-alpha/beta [K11220]
- STAT2 (101348948): signal transducer and activator of transcription 2 [K11221]
- IRF9 (101354811): interferon regulatory factor 9 [K04693]
- ADAR (101360020): double-stranded RNA-specific adenosine deaminase isoform X1 [K12968; EC 3.5.4.37]
- OAS2 (101347429): 2'-5'-oligoadenylate synthase 2 isoform X1 [K14216; EC 2.7.7.84]
- OAS1 (101344304): 2'-5'-oligoadenylate synthase 1 isoform X2 [K14216; EC 2.7.7.84]
- OAS3 (101344040): 2'-5'-oligoadenylate synthase 3 [K14216; EC 2.7.7.84]
- 101361136: interferon-induced GTP-binding protein Mx2 [K14754]
- EIF2AK2 (101359071): interferon-induced, double-stranded RNA-activated protein kinase isoform X2 [K16195; EC 2.7.11.1]
- C5AR1 (101348527): C5a anaphylatoxin chemotactic receptor 1 [K04010]
- C3AR1 (101346693): C3a anaphylatoxin chemotactic receptor [K04009]
- C3 (101350977): complement C3 [K03990]
- CFB (101350698): complement factor B [K01335; EC 3.4.21.47]
- CFD (101356637): complement factor D [K01334; EC 3.4.21.46]
- C5 (101350370): complement component 5 [K03994]
- C6 (101352489): complement component 6 [K03995]
- C7 (101356842): complement component 7 [K03996]
- C8A (101349415): complement component 8 subunit alpha [K03997]
- C8B (101360625): complement component 8 subunit beta [K03998]
- C8G (101356950): complement component 8 subunit gamma [K03999]
- C9 (101348555): complement component 9 [K04000]
- SELP (101347280): P-selectin isoform X1 [K06496]
- VWF (101349323): von Willebrand factor [K03900]
- C1QA (101349199): complement C1q subcomponent subunit A isoform X2 [K03986]
- C1QB (101348685): complement C1q subcomponent subunit B [K03987]
- C1QC (101348943): complement C1q subcomponent subunit C [K03988]
- C1R (101359146): complement C1r subcomponent [K01330; EC 3.4.21.41]
- C1S (101344169): complement C1s subcomponent [K01331; EC 3.4.21.42]
- C2 (101350027): complement component 2 [K01332; EC 3.4.21.43]
- 101351736: complement component 4 [K03989]
- MBL2 (101351551): mannose-binding protein C [K03991]
- 101354394: mannose-binding protein A-like [K03991]
- MASP1 (101351430): mannan-binding lectin serine protease 1 [K03992; EC 3.4.21.-]
- MASP2 (101342871): mannan-binding lectin serine protease 2 [K03993; EC 3.4.21.104]
- F2 (101347713): coagulation factor II (thrombin) [K01313; EC 3.4.21.5]
- F13A1 (101341950): coagulation factor XIII A1 polypeptide [K03917; EC 2.3.2.13]
- F13B (101351930): coagulation factor XIII B polypeptide [K03906]
- FGA (101355966): fibrinogen alpha chain [K03903]
- FGB (101342093): fibrinogen beta chain [K03904]
- FGG (101341660): fibrinogen gamma chain [K03905]

Compounds on the reference map, across all species:
Hydrogen peroxide; RNA; Diacylglycerol; Fibrin; Nitric oxide; Superoxide; Angiotensin I; Angiotensin II; Angiotensin (1-7); Cyclic GMP-AMP

Related pathways:
- mRNA surveillance pathway; Endocytosis; Vascular smooth muscle contraction; Complement and coagulation cascades; Platelet activation; Neutrophil extracellular trap formation; Renin-angiotensin system; Toll-like receptor signaling pathway; NOD-like receptor signaling pathway; RIG-I-like receptor signaling pathway; Cytosolic DNA-sensing pathway; JAK-STAT signaling pathway; Natural killer cell mediated cytotoxicity; Fc gamma R-mediated phagocytosis; TNF signaling pathway; Leukocyte transendothelial migration
